Pathway: Toll and Imd signaling pathway - Epargyreus clarus
KEGG pathway eclr04624
Organism: Epargyreus clarus (Eukaryotes > Animals > Insects > Lepidoptera)
Projected from a reference pathway through KEGG orthologs, so not all of it need apply to this organism.
Only part of this genome's gene assignments is listed here.
Class: Organismal Systems > Immune system

Interactions and regulation (reference wiring, genes placed by orthology):
  Key: -> activation, -| inhibition, => induced expression, =| repressed expression, --- binding, -+- dissociation, ..> indirect effect, -/- lost interaction, ... state change.
  140751555 [IRAK4] --- Myd88; pll
  pll -> cact (phosphorylation)
  slmb -> cact (ubiquitination)
  Mekk1 -> lic (phosphorylation)
  lic -> P38mapk (phosphorylation)
  P38mapk -> Atf-2 (phosphorylation)
  eff --- Uev1A; Diap2
  Uev1A --- Ubc13
  Diap2 --- Ubc13
  Diap2 --- Dredd (ubiquitination)
  Dredd --- Fadd
  Tak1 -> hep (phosphorylation)
  Tak1 --- Tab2
  hep -> bsk (phosphorylation)
  IKKbeta -> Rel (phosphorylation)
  casp -| Rel

Genes:
  Fadd (140750918): FAS-associated death domain protein [K02373]
  Rel (140750288): nuclear factor NF-kappa-B p105 subunit [K02580]
  slmb (140751377): F-box and WD-40 domain protein 1/11 [K03362]
  Dredd (140753235): caspase 8 [K04398; EC 3.4.22.61]
  Tab2 (140754163): TAK1-binding protein 2 [K04404]
  Tak1 (140753729): mitogen-activated protein kinase kinase kinase 7 [K04427; EC 2.7.11.25]
  Mekk1 (140742417): mitogen-activated protein kinase kinase kinase 4 [K04428; EC 2.7.11.25]
  hep (140746992): mitogen-activated protein kinase kinase 7 [K04431; EC 2.7.12.2]
  lic (140744500): mitogen-activated protein kinase kinase 3 [K04432; EC 2.7.12.2]
  bsk (140754152): mitogen-activated protein kinase 8/9/10 (c-Jun N-terminal kinase) [K04440; EC 2.7.11.24]
  P38mapk (140751943): p38 MAP kinase [K04441; EC 2.7.11.24]
  Jra (140752134): transcription factor AP-1 [K04448]
  Atf-2 (140748749): cyclic AMP-dependent transcription factor ATF-2 [K04450]
  Myd88 (140753584): myeloid differentiation primary response protein MyD88 [K04729]
  pll (140746741): interleukin-1 receptor-associated kinase 1 [K04730; EC 2.7.11.1]
  140751555: interleukin-1 receptor-associated kinase 4 [K04733; EC 2.7.11.1]
  cact (140749919): NF-kappa-B inhibitor alpha [K04734]
  eff (140749465): ubiquitin-conjugating enzyme E2 D [K06689; EC 2.3.2.23]
  IKKbeta (140751569): inhibitor of nuclear factor kappa-B kinase subunit beta [K07209; EC 2.7.11.10]
  kay (140742888): fos-like antigen, invertebrate [K09031]
  Ubc13 (140755651): ubiquitin-conjugating enzyme E2 N [K10580; EC 2.3.2.23]
  Uev1A (140755865): ubiquitin-conjugating enzyme E2 variant [K10704]
  Diap2 (140744917): baculoviral IAP repeat-containing protein 2/3 [K16060]
  140757348: serine protease persephone [K20671; EC 3.4.21.-]
  casp (140752433): FAS-associated factor 1 [K20703]
